Organism: Streptomyces roseochromogenus subsp. oscitans DS 12.976. Proteins placed by automatic annotation (unreviewed entries).

Sub-pathway: iminoaspartate from L-aspartate (oxidase route)
Step 1 of 1: L-aspartate oxidase (EC 1.4.3.16). Genes: M878_18685 (V6KMQ4)
  L-aspartate + O2 = iminosuccinate + H2O2 [RHEA:25876]

Sub-pathway: nicotinate D-ribonucleotide from nicotinate
Step 1 of 1: nicotinate phosphoribosyltransferase (EC 6.3.4.21). Genes: M878_28270 (V6K9I2), M878_01815 (V6KW94)
  5-phospho-alpha-D-ribose 1-diphosphate + nicotinate + ATP + H2O = nicotinate beta-D-ribonucleotide + ADP + phosphate + diphosphate [RHEA:36163]

Sub-pathway: deamido-NAD(+) from nicotinate D-ribonucleotide
Step 1 of 1: nicotinate-nucleotide adenylyltransferase (EC 2.7.7.18). Genes: nadD (M878_30335, V6JX67)
  nicotinate beta-D-ribonucleotide + ATP + H(+) = deamido-NAD(+) + diphosphate [RHEA:22860]

Sub-pathway: NAD(+) from deamido-NAD(+) (L-Gln route)
Step 1 of 1: NAD(+) synthase (glutamine-hydrolyzing) (EC 6.3.5.1). Genes: nadE (M878_19755, V6KC94)
  deamido-NAD(+) + L-glutamine + ATP + H2O = L-glutamate + AMP + diphosphate + NAD(+) + H(+) [RHEA:24384]

Sub-pathway: quinolinate from L-kynurenine
Step 2 of 3: kynureninase (EC 3.7.1.3). Genes: kynU (M878_11205, V6KQL5)
  L-kynurenine + H2O = anthranilate + L-alanine + H(+) [RHEA:16813]
  3-hydroxy-L-kynurenine + H2O = 3-hydroxyanthranilate + L-alanine + H(+) [RHEA:25143]
Step 2 of 3: kynureninase (EC 3.7.1.3). Genes: kynU (M878_19980, V6KDT4)
  3-hydroxy-L-kynurenine + H2O = 3-hydroxyanthranilate + L-alanine + H(+) [RHEA:25143]
  L-kynurenine + H2O = anthranilate + L-alanine + H(+) [RHEA:16813]

Sub-pathway: quinolinate from iminoaspartate
Step 1 of 1: quinolinate synthase (EC 2.5.1.72). Genes: nadA (M878_33295, V6JTV7)
  iminosuccinate + dihydroxyacetone phosphate = quinolinate + phosphate + 2 H2O + H(+) [RHEA:25888]

Not placed at a step:
Other members. Genes: M878_18675 (V6KFY9)

Pathway: NAD(+) biosynthesis (cofactor biosynthesis) in Streptomyces roseochromogenus subsp. oscitans DS 12.976.
